A KEGG organism pathway
Organism: Microbacterium sediminis (Prokaryotes > Bacteria > Actinomycetota > Microbacterium)
Genes are placed on KEGG's reference pathway by orthology. The organism may not use every step.

## Reaction sequence 1
Step 1: Acetyl-CoA + Oxaloacetate <=> Citrate. Citrate + CoA <=> Acetyl-CoA + H2O + Oxaloacetate (R00351, EC 2.3.3.1, 2.3.3.5). Catalysed by citrate synthase: E3O41_05590; 2-methylcitrate synthase: E3O41_00540.
Step 2: Citrate <=> cis-Aconitate. Citrate <=> cis-Aconitate + H2O (R01325, EC 4.2.1.3). Catalysed by aconitate hydratase A / 2-methylisocitrate dehydratase: E3O41_08370.
Step 3: cis-Aconitate <=> Isocitrate. Isocitrate <=> cis-Aconitate + H2O (R01900, EC 4.2.1.3). Catalysed by aconitate hydratase A / 2-methylisocitrate dehydratase: E3O41_08370.
Step 4: Isocitrate => Glyoxylate. Isocitrate <=> Succinate + Glyoxylate (R00479, EC 4.1.3.1). Catalysed by isocitrate/methylisocitrate lyase: aceA (E3O41_09915).
Step 5: Acetyl-CoA + Glyoxylate <=> (S)-Malate. (S)-Malate + CoA <=> Acetyl-CoA + H2O + Glyoxylate (R00472, EC 2.3.3.9). Catalysed by malate synthase: aceB (E3O41_09920).
Step 6: (S)-Malate <=> Oxaloacetate. (S)-Malate + NAD+ <=> Oxaloacetate + NADH + H+ (R00342, EC 1.1.1.37). Catalysed by malate dehydrogenase: E3O41_10540.

## Further reactions
Acetyl-CoA => Acetoacetyl-CoA. 2 Acetyl-CoA <=> CoA + Acetoacetyl-CoA (R00238, EC 2.3.1.9). Catalysed by acetyl-CoA C-acetyltransferase: E3O41_08600.
Propanoyl-CoA => (S)-Methylmalonyl-CoA. ATP + Propanoyl-CoA + HCO3- <=> ADP + Orthophosphate + (S)-Methylmalonyl-CoA (R01859, EC 6.4.1.3). Catalysed by acetyl-CoA/propionyl-CoA/long-chain acyl-CoA carboxylase, biotin carboxylase, biotin carboxyl carrier protein: E3O41_01430, E3O41_03900; propionyl-CoA/long-chain acyl-CoA carboxylase carboxyl transferase subunit: E3O41_10360.
2-Phosphoglycolate => Glycolate. 2-Phosphoglycolate + H2O <=> Glycolate + Orthophosphate (R01334, EC 3.1.3.18). Catalysed by phosphoglycolate phosphatase: E3O41_00210.
Glycolate + Oxygen <=> Glyoxylate + Hydrogen peroxide (R00475, EC 1.1.3.15). Catalysed by glycolate dehydrogenase FAD-linked subunit: E3O41_02845.
Hydrogen peroxide => Oxygen. 2 Hydrogen peroxide <=> Oxygen + 2 H2O (R00009, EC 1.11.1.6). Catalysed by catalase: E3O41_06005, E3O41_09690.
Glycine => L-Serine. 5,10-Methylenetetrahydrofolate + Glycine + H2O <=> Tetrahydrofolate + L-Serine (R00945, EC 2.1.2.1). Catalysed by glycine hydroxymethyltransferase: E3O41_10525.
Glycine => Ammonia. Glycine + Tetrahydrofolate + NAD+ <=> 5,10-Methylenetetrahydrofolate + Ammonia + CO2 + NADH + H+ (R01221, EC 1.4.1.27). Catalysed by glycine cleavage system P protein (glycine dehydrogenase): E3O41_05505; dihydrolipoyl dehydrogenase: lpdA (E3O41_05125), lpdA (E3O41_08480); glycine cleavage system T protein (aminomethyltransferase): E3O41_05495; glycine cleavage system H protein: gcvH (E3O41_05500).
L-threo-3-Methylaspartate => Mesaconate. L-threo-3-Methylaspartate <=> Mesaconate + Ammonia (R03696, EC 4.3.1.2). Catalysed by methylaspartate ammonia-lyase: E3O41_00265.
2-Oxoglutarate + Glyoxylate => 2-Hydroxy-3-oxoadipate. 2-Hydroxy-3-oxoadipate + CO2 <=> 2-Oxoglutarate + Glyoxylate (R00474, EC 2.2.1.5). Catalysed by multifunctional 2-oxoglutarate metabolism enzyme: E3O41_03430.
Glycolate => Glyoxylate. Glycolate + Acceptor <=> Glyoxylate + Reduced acceptor (R00476, EC 1.1.99.14). Catalysed by glycolate dehydrogenase FAD-linked subunit: E3O41_02845.
L-Glutamate => L-Glutamine. ATP + L-Glutamate + Ammonia <=> ADP + Orthophosphate + L-Glutamine (R00253, EC 6.3.1.2). Catalysed by glutamine synthetase: glnA (E3O41_08505), E3O41_08515, E3O41_11130.
D-Glycerate => 2-Phospho-D-glycerate. D-Glycerate + ATP <=> 2-Phospho-D-glycerate + ADP (R08572, EC 2.7.1.165). Catalysed by glycerate 2-kinase: E3O41_10910.
Acetate => Acetyl-CoA. ATP + Acetate + CoA <=> AMP + Diphosphate + Acetyl-CoA (R00235, EC 6.2.1.1). Catalysed by acetyl-CoA synthetase: E3O41_01025, acs (E3O41_09990).
4-Hydroxy-2-oxoglutarate <=> Pyruvate + Glyoxylate (R00470, EC 4.1.3.42). Catalysed by 2-dehydro-3-deoxyphosphogluconate aldolase / (4S)-4-hydroxy-2-oxoglutarate aldolase: eda (E3O41_04315), eda (E3O41_12970).
N-Formylderivatives => Formate. 10-Formyltetrahydrofolate + H2O <=> Formate + Tetrahydrofolate (R00944, EC 3.5.1.10). Catalysed by formyltetrahydrofolate deformylase: purU (E3O41_12910).

The pathway described above: Glyoxylate and dicarboxylate metabolism - Microbacterium sediminis
KEGG pathway msed00630
Class: Metabolism > Carbohydrate metabolism

## Modules complete in this genome
Glyoxylate cycle (M00012)
Glycine cleavage system (M00621)
